Organism: Coleofasciculus chthonoplastes PCC 7420. Proteins placed by automatic annotation (unreviewed entries).

Member: anhydro-N-acetylmuramic acid kinase (EC 2.7.1.170). Genes: anmK (MC7420_5048, B4W1H2)
  1,6-anhydro-N-acetyl-beta-muramate + ATP + H2O = N-acetyl-D-muramate 6-phosphate + ADP + H(+) [RHEA:24952]

Pathway: 1,6-anhydro-N-acetylmuramate degradation (amino-sugar metabolism) in Coleofasciculus chthonoplastes PCC 7420.
